Carbon fixation pathways in prokaryotes - Streptomyces glycanivorans
KEGG pathway sgly00720
Organism: Streptomyces glycanivorans (Prokaryotes > Bacteria > Actinomycetota > Streptomyces)
The steps and any description are KEGG's general ones. This genome's genes are matched to them by orthology.
Only part of this genome's gene assignments is listed here.
Class: Metabolism > Energy metabolism

Carbon fixation is an important pathway for autotrophs living in various environments. Plants and cyanobacteria fix CO2 as organic compounds using solar energy mainly by the reductive pentose phosphate cycle (also called Calvin cycle, Calvin-Benson cycle, or Calvin-Benson-Bassham cycle). There are, at least, five additional carbon fixation pathways known to exist in autotrophic bacteria and archaea, which differ in reducing compounds, energy source, and oxygen sensitivity of enzymes. (i) The reductive citric acid cycle (Arnon-Buchanan cycle) is found in microaerophiles and anaerobes, such as green sulfur bacteria. In one complete turn of this cycle, four molecules of CO2 are fixed by the enzymes that are sensitive to oxygen, resulting in the production of one molecule of oxaloacetate, which is itself an intermediate of the cycle. (ii) The reductive acetyl-CoA pathway (Wood-Ljungdahl pathway) is found in strictly anaerobic bacteria and archaea (Proteobacteria, Planctomycetes, Spirochaetes, and Euryarchaeota), some of which are methane-forming. A bifunctional enzyme, carbon monoxide dehydrogenase/acetyl-CoA synthase, catalyzes the reactions from CO2 to CO and from CO2 to a methyl group, and then to generate acetyl-CoA. (iii) The 3-hydroxypropionate bicycle is found in some green non-sulphur bacteria of the family Chloroflexaceae. In one complete turn of this bicycle, three molecules of bicarbonate are converted into one molecule of pyruvate. In addition, this bicycle provides the secondary benefit of useful intermediates for biosynthesis: acetyl-CoA, glyoxylate, and succinyl-CoA. (iv) The hydroxypropionate-hydroxybutyrate cycle is found in aerobic Crenarchaeota, Acidianus, Metallosphaera, and Sulfolobales. Some of the intermediates and the carboxylation reactions are the same as in the 3-hydroxypropionate bicycle. One complete turn of this cycle generates two molecules of acetyl-CoA, one of which is reutilized in the the cycle and the other is removed for cell material biosynthesis. (v) The dicarboxylate-hydroxybutyrate cycle was named after its intermediates: succinate (a kind of dicarboxylate) and hydroxybutyrate. This cycle has been found only in Ignicoccus hospitals, a strictly anaerobic hyperthermophilic archaea. Recent genome study suggests that this cycle may exist in Desulfurococcales (to which Ignicoccus belongs) and Thermoproteales (a taxon close to the origin of archaea). The first half of the cycle, from acetyl-CoA to succinate-CoA, corresponds to the reductive citric acid cycle and the latter half of the cycle, from succinate-CoA to two molecules of acetyl-CoA, corresponds to the hydroxypropionate-hydroxybutyrate cycle.

Reactions:
- (S)-Methylmalonyl-CoA => (R)-Methylmalonyl-CoA. (R)-Methylmalonyl-CoA <=> (S)-Methylmalonyl-CoA (R02765, EC 5.1.99.1). Catalysed by methylmalonyl-CoA/ethylmalonyl-CoA epimerase: mce (P8A20_11240).
- (R)-Methylmalonyl-CoA <=> Succinyl-CoA (R00833, EC 5.4.99.2). Catalysed by methylmalonyl-CoA mutase: scpA (P8A20_34800), mutA (P8A20_34805).
- Succinate <=> Fumarate. Quinone + Succinate <=> Hydroquinone + Fumarate (R02164, EC 1.3.5.1). Catalysed by succinate dehydrogenase flavoprotein subunit: P8A20_02135.
- Acetoacetyl-CoA => Acetyl-CoA. 2 Acetyl-CoA <=> CoA + Acetoacetyl-CoA (R00238, EC 2.3.1.9). Catalysed by acetyl-CoA C-acetyltransferase: P8A20_11235, P8A20_20565.
- Pyruvate => Phosphoenolpyruvate. ATP + Pyruvate + Orthophosphate <=> AMP + Phosphoenolpyruvate + Diphosphate (R00206, EC 2.7.9.1). Catalysed by pyruvate, orthophosphate dikinase: ppdK (P8A20_24625).
- Phosphoenolpyruvate => Oxaloacetate. Orthophosphate + Oxaloacetate <=> H2O + Phosphoenolpyruvate + CO2 (R00345, EC 4.1.1.31). Catalysed by phosphoenolpyruvate carboxylase: ppc (P8A20_21195).
- Oxaloacetate => (S)-Malate. (S)-Malate + NAD+ <=> Oxaloacetate + NADH + H+ (R00342, EC 1.1.1.37). Catalysed by malate dehydrogenase: P8A20_13810.
- Succinate => Succinyl-CoA. ATP + Succinate + CoA <=> ADP + Orthophosphate + Succinyl-CoA (R00405, EC 6.2.1.5). Catalysed by succinyl-CoA synthetase alpha subunit: sucD (P8A20_04405), sucD (P8A20_13865); succinyl-CoA synthetase beta subunit: sucC (P8A20_04410), sucC (P8A20_13870).
- Isocitrate => cis-Aconitate. Isocitrate <=> cis-Aconitate + H2O (R01900, EC 4.2.1.3). Catalysed by aconitate hydratase A / 2-methylisocitrate dehydratase: acnA (P8A20_06910).
- cis-Aconitate => Citrate. Citrate <=> cis-Aconitate + H2O (R01325, EC 4.2.1.3). Catalysed by aconitate hydratase A / 2-methylisocitrate dehydratase: acnA.
- 5,10-Methylenetetrahydrofolate => 5-Methyltetrahydrofolate. 5-Methyltetrahydrofolate + NAD+ <=> 5,10-Methylenetetrahydrofolate + NADH + H+ (R07168, EC 1.5.1.54). Catalysed by methylenetetrahydrofolate reductase (NADH): metF (P8A20_27185).
- Acetyl-CoA <=> Acetyl phosphate. Acetyl-CoA + Orthophosphate <=> CoA + Acetyl phosphate (R00230, EC 2.3.1.8). Catalysed by phosphate acetyltransferase: pta (P8A20_11100).

Modules complete in this genome:
- Phosphate acetyltransferase-acetate kinase pathway, acetyl-CoA => acetate (M00579)
